Pathway: Nucleotide excision repair - Candidatus Nitrospira neomarina
KEGG pathway nneo03420
Organism: Candidatus Nitrospira neomarina (Prokaryotes > Bacteria > Nitrospirota > Nitrospira)
Projected from a reference pathway through KEGG orthologs, so not all of it need apply to this organism.
Only part of this genome's gene assignments is listed here.
Class: Genetic Information Processing > Replication and repair

## Genes
- polA (PQG83_14610): DNA polymerase I [K02335; EC 2.7.7.7]
- PQG83_14140: ATP-dependent helicase [K03657; EC 5.6.2.4]
- uvrA (PQG83_12035): excinuclease ABC subunit A [K03701]
- uvrA (PQG83_16225): excinuclease ABC subunit A [K03701]
- uvrB (PQG83_18540): excinuclease ABC subunit B [K03702]
- uvrC (PQG83_17235): excinuclease ABC subunit C [K03703]
- mfd (PQG83_15670): transcription-repair coupling factor [K03723; EC 5.6.2.4]
